UDP-alpha-D-xylose biosynthesis in Achromobacter pulmonis

Class: Nucleotide-sugar biosynthesis. Proteins placed by automatic annotation (unreviewed entries).

Other members. Genes: C1I89_10555 (A0A2N8KMD0)
